One subsystem of EMBL GEMs Paraburkholderia rhizoxinica HKI 454, a genome-scale metabolic model of Paraburkholderia rhizoxinica HKI 454: 3 reactions and 1 gene.
The model file names no subsystems; reactions are grouped by the subsystem or pathway that their identifiers have in BiGG, VMH, KEGG or MetaCyc, so a group may be only a fragment of its pathway.

reaction | equation | compartment | EC | gene rule | PMID
Glycerate kinase | ATP + (R)-Glycerate -> 3-Phospho-D-glycerate + ADP + H+ | cytosol | 2.7.1.31 | - | -
Glycolate dehydrogenase (NAD) | Glyoxylate + H+ + NADH -> Glycolate + NAD+ | cytosol | 1.1.1.79 | WP_013436615.1 | -
Glycolate dehydrogenase (NADP) | Glyoxylate + H+ + NADPH -> Glycolate + NADP+ | cytosol | 1.1.1.79 | WP_013436615.1 | -

Subsystem: Glyoxylate Metabolism